# ECM-receptor interaction - Prionailurus viverrinus (fishing cat)
KEGG pathway pviv04512
Organism: Prionailurus viverrinus (fishing cat) (Eukaryotes > Animals > Mammals > Carnivora)
The steps and any description are KEGG's general ones. This genome's genes are matched to them by orthology.
Class: Environmental Information Processing > Signaling molecules and interaction

The extracellular matrix (ECM) consists of a complex mixture of structural and functional macromolecules and serves an important role in tissue and organ morphogenesis and in the maintenance of cell and tissue structure and function. Specific interactions between cells and the ECM are mediated by transmembrane molecules, mainly integrins and perhaps also proteoglycans, CD36, or other cell-surface-associated components. These interactions lead to a direct or indirect control of cellular activities such as adhesion, migration, differentiation, proliferation, and apoptosis. In addition, integrins function as mechanoreceptors and provide a force-transmitting physical link between the ECM and the cytoskeleton. Integrins are a family of glycosylated, heterodimeric transmembrane adhesion receptors that consist of noncovalently bound alpha- and beta-subunits.

## Interactions and regulation (reference wiring, genes placed by orthology)
- Key: -> activation, -| inhibition, => induced expression, =| repressed expression, --- binding, -+- dissociation, ..> indirect effect, -/- lost interaction, ... state change.
- COL1A1 group (COL1A1, COL1A2, COL2A1, COL4A5, COL4A6, COL4A2, COL4A1, COL4A4, COL4A3, COL6A3, COL6A2, COL6A1, COL6A6, COL6A5, COL9A3, COL9A1, COL9A2, 125175170 [COL6A]) -> the complex of ITGB1 + ITGA1
- LAMC1 group (LAMC1, LAMB1, LAMA1, LAMA2, LAMA3, LAMA5, LAMA4, LAMB2, LAMB3, LAMB4, LAMC2, LAMC3) -> the complex of ITGB1 + ITGA1
- COL1A1 group -> the complex of ITGA2 + ITGB1
- LAMC1 group -> the complex of ITGA2 + ITGB1
- FN1 -> the complex of ITGA8 + ITGB1
- VTN -> the complex of ITGA8 + ITGB1
- TNC group (TNC, TNN, TNR, TNXB) -> the complex of ITGA8 + ITGB1
- the complex of NPNT + FREM1/FREM2 + FRAS1 -> the complex of ITGA8 + ITGB1
- VTN -> the complex of ITGAV + ITGB3
- FN1 -> the complex of ITGAV + ITGB3
- VWF -> the complex of ITGAV + ITGB3
- SPP1 -> the complex of ITGAV + ITGB3
- IBSP -> the complex of ITGAV + ITGB3
- DMP1 -> the complex of ITGAV + ITGB3
- MEPE -> the complex of ITGAV + ITGB3
- COL1A1 group -> CD44
- CD44 is linked to Hyaluronic acid via Hyaluronic acid
- FN1 -> CD44
- LAMC1 group -> CD44
- COL1A1 group -> SDC1/SDC4
- FN1 -> SDC1/SDC4
- CHAD -> the complex of ITGA2 + ITGB1
- LAMC1 group -> the complex of ITGA3 + ITGB1
- RELN -> the complex of ITGA3 + ITGB1
- THBS1 group (THBS1, THBS3, COMP, THBS2, THBS4) -> the complex of ITGA3 + ITGB1
- COL1A1 group -> the complex of ITGA3 + ITGB1
- TNC group -> the complex of ITGA9 + ITGB1
- SPP1 -> the complex of ITGA9 + ITGB1
- COL1A1 group -> the complex of ITGA9 + ITGB1
- LAMC1 group -> the complex of ITGA9 + ITGB1
- TNC group -> the complex of ITGAV + ITGB3
- THBS1 group -> the complex of ITGAV + ITGB3
- VTN -> the complex of ITGA2B + ITGB3
- FN1 -> the complex of ITGA2B + ITGB3
- VWF -> the complex of ITGA2B + ITGB3
- THBS1 group -> the complex of ITGA2B + ITGB3
- THBS1 group -> SDC1/SDC4
- TNC group -> SDC1/SDC4
- LAMC1 group -> SV2A/SV2C/SV2B
- FN1 -> the complex of ITGA3 + ITGB1
- FN1 -> the complex of ITGA4 + ITGB1
- SPP1 -> the complex of ITGA4 + ITGB1
- COL1A1 group -> the complex of ITGA10 + ITGB1
- COL1A1 group -> the complex of ITGA11 + ITGB1
- FN1 -> the complex of ITGAV + ITGB1
- VTN -> the complex of ITGAV + ITGB5
- IBSP -> the complex of ITGAV + ITGB5
- SPP1 -> the complex of ITGAV + ITGB5
- FN1 -> the complex of ITGB6 + ITGAV
- THBS1 group -> CD36
- VWF -> the complex of GP9 + GP1BB + GP1BA + GP5
- COL1A1 group -> GP6
- FN1 -> the complex of ITGA5 + ITGB1
- LAMC1 group -> the complex of ITGA6 + ITGB1
- SPP1 -> the complex of ITGAV + ITGB1
- VTN -> the complex of ITGAV + ITGB1
- DSPP -> the complex of ITGAV + ITGB1
- TNC group -> the complex of ITGB6 + ITGAV
- COL1A1 group -> the complex of ITGB8 + ITGAV
- FN1 -> the complex of ITGB8 + ITGAV
- LAMC1 group -> the complex of ITGB8 + ITGAV
- DSPP -> the complex of ITGB6 + ITGAV
- LAMC1 group -> DAG1
- AGRN -> DAG1
- HSPG2 -> DAG1
- THBS1 group -> CD47
- LAMC1 group -> the complex of ITGA7 + ITGB1
- FN1 -> the complex of ITGA4 + ITGB7
- VTN -> the complex of ITGB8 + ITGAV
- LAMC1 group -> the complex of ITGB4 + ITGA6
- HMMR is linked to Hyaluronic acid via Hyaluronic acid

## Genes
- VWF (125170119): von Willebrand factor [K03900]
- THBS3 (125155647): thrombospondin-3 [K04659]
- COMP (125156766): cartilage oligomeric matrix protein [K04659]
- THBS2 (125166172): thrombospondin-2 [K04659]
- THBS4 (125173513): thrombospondin-4 [K04659]
- LAMC1 (125155356): laminin subunit gamma-1 [K05635]
- LAMB1 (125151448): laminin subunit beta-1 [K05636]
- LAMA1 (125148766): laminin subunit alpha-1 isoform X1 [K05637]
- LAMA2 (125165961): laminin subunit alpha-2 isoform X1 [K05637]
- FN1 (125172662): fibronectin isoform X1 [K05717]
- ITGB1 (125170118): integrin beta-1 [K05719]
- COL1A1 (125158627): collagen alpha-1(I) chain isoform X1 [K06236]
- COL1A2 (125161150): collagen alpha-2(I) chain [K06236]
- COL4A5 (125157295): collagen alpha-5(IV) chain isoform X1 [K06237]
- COL4A6 (125157548): collagen alpha-6(IV) chain isoform X1 [K06237]
- COL4A2 (125162119): collagen alpha-2(IV) chain [K06237]
- COL4A1 (125162130): collagen alpha-1(IV) chain [K06237]
- COL4A4 (125173315): collagen alpha-4(IV) chain isoform X1 [K06237]
- COL4A3 (125173316): collagen alpha-3(IV) chain isoform X1 [K06237]
- COL6A3 (125158880): collagen alpha-3(VI) chain isoform X1 [K06238]
- COL6A2 (125159082): collagen alpha-2(VI) chain isoform X1 [K06238]
- COL6A1 (125159088): collagen alpha-1(VI) chain [K06238]
- COL6A6 (125174422): collagen alpha-6(VI) chain [K06238]
- 125175170: collagen alpha-4(VI) chain-like [K06238]
- COL6A5 (125175500): collagen alpha-5(VI) chain isoform X1 [K06238]
- LAMA3 (125148702): laminin subunit alpha-3 isoform X1 [K06240]
- LAMA5 (125161630): laminin subunit alpha-5 isoform X1 [K06240]
- LAMA4 (125166189): laminin subunit alpha-4 isoform X1 [K06241]
- LAMB2 (125148915): laminin subunit beta-2 isoform X1 [K06243]
- LAMB3 (125155428): laminin subunit beta-3 [K06244]
- LAMB4 (125151455): laminin subunit beta-4 [K06245]
- LAMC2 (125155688): laminin subunit gamma-2 [K06246]
- LAMC3 (125150287): laminin subunit gamma-3 [K06247]
- CHAD (125151926): chondroadherin [K06248]
- RELN (125161025): reelin [K06249; EC 3.4.21.-]
- SPP1 (125163269): osteopontin isoform X1 [K06250]
- VTN (125152079): vitronectin [K06251]
- TNC (125150097): tenascin isoform X1 [K06252]
- TNN (125155175): tenascin-N isoform X1 [K06252]
- TNR (125155460): tenascin-R [K06252]
- TNXB (125166098): tenascin-X isoform X1 [K06252]
- IBSP (125164694): bone sialoprotein 2 [K06253]
- AGRN (125172380): agrin [K06254]
- HSPG2 (125171965): basement membrane-specific heparan sulfate proteoglycan core protein isoform X1 [K06255]
- CD44 (125147105): CD44 antigen isoform X1 [K06256]
- SDC1 (125161994): syndecan-1 [K06257]
- SV2A (125159514): synaptic vesicle glycoprotein 2A isoform X1 [K06258]
- SV2C (125167487): synaptic vesicle glycoprotein 2C [K06258]
- SV2B (125168817): synaptic vesicle glycoprotein 2B [K06258]
- CD36 (125160701): platelet glycoprotein 4 [K06259]
- GP5 (125175695): platelet glycoprotein V [K06260]
- GP1BA (125151819): platelet glycoprotein Ib alpha chain [K06261]
- GP1BB (125149539): platelet glycoprotein Ib beta chain [K06262]
- GP9 (125160215): platelet glycoprotein IX [K06263]
- GP6 (125153665): platelet glycoprotein VI [K06264]
- DAG1 (125160559): dystroglycan 1 [K06265]
- CD47 (125175642): leukocyte surface antigen CD47 isoform X1 [K06266]
- HMMR (125168835): hyaluronan-mediated motility receptor [K06267]
- ITGA2B (125158705): integrin alpha-IIb isoform X1 [K06476]
- ITGA1 (125148667): integrin alpha-1 isoform X1 [K06480]
- ITGA2 (125172671): integrin alpha-2 isoform X1 [K06481]
- ITGA3 (125158524): integrin alpha-3 [K06482]
- ITGA4 (125172067): integrin alpha-4 isoform X1 [K06483]
- ITGA5 (125170000): integrin alpha-5 [K06484]
- ITGA6 (125171916): integrin alpha-6 isoform X1 [K06485]
- ITGAV (125172290): integrin alpha-V isoform X1 [K06487]
- ITGB3 (125152049): integrin beta-3 [K06493]
- ITGB4 (125151589): integrin beta-4 isoform X1 [K06525]
- ITGA7 (125170187): integrin alpha-7 isoform X1 [K06583]
- ITGA8 (125171108): integrin alpha-8 [K06584]
- ITGA9 (125174963): integrin alpha-9 isoform X1 [K06585]
- ITGA10 (125173824): integrin alpha-10 isoform X1 [K06586]
- ITGA11 (125167533): integrin alpha-11 [K06587]
- ITGB5 (125174964): integrin beta-5 [K06588]
- ITGB6 (125173514): integrin beta-6 [K06589]
- ITGB7 (125169707): integrin beta-7 [K06590]
- ITGB8 (125160558): integrin beta-8 [K06591]
- NPNT (125163541): nephronectin [K06824]
- COL9A3 (125162329): collagen alpha-3(IX) chain [K08131]
- COL9A1 (125166320): collagen alpha-1(IX) chain [K08131]
- COL9A2 (125171769): collagen alpha-2(IX) chain [K08131]
- SDC4 (125162057): syndecan 4 [K16338]
- THBS1 (125168227): thrombospondin-1 [K16857]
- COL2A1 (125170867): collagen alpha-1(II) chain [K19719]
- DMP1 (125164693): dentin matrix acidic phosphoprotein 1 [K23328]
- FRAS1 (125163499): extracelluar matrix protein FRAS1 [K23379]
- FREM1 (125150389): FRAS1-related extracelluar matrix protein 1/2 [K23380]
- FREM2 (125172187): FRAS1-related extracelluar matrix protein 1/2 [K23380]
- DSPP (125164692): dentin sialophosphoprotein [K23573]
- MEPE (125164671): matrix extracellular phosphoglycoprotein [K26442]
